Pathway: Pyruvate metabolism - Micromonospora sagamiensis
KEGG pathway msag00620
Organism: Micromonospora sagamiensis (Prokaryotes > Bacteria > Actinomycetota > Micromonospora)
Genes are placed on KEGG's reference pathway by orthology. The organism may not use every step.
Class: Metabolism > Carbohydrate metabolism

Pyruvate oxidation, pyruvate => acetyl-CoA (module M00307, complete in this genome):
Step 1: Pyruvate + Thiamin diphosphate => 2-(alpha-Hydroxyethyl)thiamine diphosphate. Pyruvate + Thiamin diphosphate <=> 2-(alpha-Hydroxyethyl)thiamine diphosphate + CO2 (R00014, EC 1.2.4.1). Catalysed by pyruvate dehydrogenase E1 component: aceE (GCM10017556_09200), GCM10017556_38550.
Step 2: 2-(alpha-Hydroxyethyl)thiamine diphosphate + Enzyme N6-(lipoyl)lysine <=> [Dihydrolipoyllysine-residue acetyltransferase] S-acetyldihydrolipoyllysine + Thiamin diphosphate (R03270, EC 1.2.4.1). Catalysed by pyruvate dehydrogenase E1 component: aceE, GCM10017556_38550.
Step 3: [Dihydrolipoyllysine-residue acetyltransferase] S-acetyldihydrolipoyllysine <=> Acetyl-CoA + Enzyme N6-(dihydrolipoyl)lysine. Acetyl-CoA + Enzyme N6-(dihydrolipoyl)lysine <=> CoA + [Dihydrolipoyllysine-residue acetyltransferase] S-acetyldihydrolipoyllysine (R02569, EC 2.3.1.12). Catalysed by pyruvate dehydrogenase E2 component (dihydrolipoyllysine-residue acetyltransferase): GCM10017556_08240.
Alternative to steps 1-3: Pyruvate => Acetyl-CoA. Pyruvate + CoA + NAD+ <=> Acetyl-CoA + CO2 + NADH + H+ (R00209, EC 1.2.1.104). Catalysed by pyruvate dehydrogenase E1 component: aceE, GCM10017556_38550; dihydrolipoyl dehydrogenase: pdhD (GCM10017556_08230); pyruvate dehydrogenase E2 component (dihydrolipoyllysine-residue acetyltransferase): GCM10017556_08240. Alternatively: 2 Reduced ferredoxin + Acetyl-CoA + CO2 + 2 H+ <=> 2 Oxidized ferredoxin + Pyruvate + CoA (R01196, EC 1.2.7.11). Catalysed by 2-oxoglutarate/2-oxoacid ferredoxin oxidoreductase subunit alpha: GCM10017556_31910; 2-oxoglutarate/2-oxoacid ferredoxin oxidoreductase subunit beta: GCM10017556_31900.
Step 4: Enzyme N6-(dihydrolipoyl)lysine <=> Enzyme N6-(lipoyl)lysine. Enzyme N6-(dihydrolipoyl)lysine + NAD+ <=> Enzyme N6-(lipoyl)lysine + NADH + H+ (R07618, EC 1.8.1.4). Catalysed by dihydrolipoyl dehydrogenase: pdhD.

Phosphate acetyltransferase-acetate kinase pathway, acetyl-CoA => acetate (module M00579, complete in this genome):
Step 1: Acetyl-CoA <=> Acetyl phosphate. Acetyl-CoA + Orthophosphate <=> CoA + Acetyl phosphate (R00230, EC 2.3.1.8). Catalysed by phosphate acetyltransferase: pta (GCM10017556_14830).
Step 2: Acetyl phosphate <=> Acetate. ATP + Acetate <=> ADP + Acetyl phosphate (R00315, EC 2.7.2.1). Catalysed by acetate kinase: ackA (GCM10017556_14840).

CAM (Crassulacean acid metabolism), dark (module M00168, complete in this genome):
Step 1: Phosphoenolpyruvate + CO2 => Oxaloacetate. Orthophosphate + Oxaloacetate <=> H2O + Phosphoenolpyruvate + CO2 (R00345, EC 4.1.1.31). Catalysed by phosphoenolpyruvate carboxylase: ppc (GCM10017556_34230).
Step 2: Oxaloacetate <=> (S)-Malate. (S)-Malate + NAD+ <=> Oxaloacetate + NADH + H+ (R00342, EC 1.1.1.37). Catalysed by malate dehydrogenase: mdh (GCM10017556_16440).

Further reactions:
Pyruvate <=> Phosphoenolpyruvate. ATP + Pyruvate + Orthophosphate <=> AMP + Phosphoenolpyruvate + Diphosphate (R00206, EC 2.7.9.1). Catalysed by pyruvate, orthophosphate dikinase: GCM10017556_10660, GCM10017556_23360.
Phosphoenolpyruvate => Pyruvate. ATP + Pyruvate <=> ADP + Phosphoenolpyruvate (R00200, EC 2.7.1.40). Catalysed by pyruvate kinase: pyk (GCM10017556_06220).
Acetyl-CoA + Formate <=> Pyruvate. Acetyl-CoA + Formate <=> CoA + Pyruvate (R00212, EC 2.3.1.54). Catalysed by formate C-acetyltransferase: GCM10017556_28630.
Acetate <=> Acetyl adenylate. ATP + Acetate <=> Diphosphate + Acetyl adenylate (R00316, EC 6.2.1.1). Catalysed by acetyl-CoA synthetase: acsA (GCM10017556_29940).
Acetyl adenylate <=> Acetyl-CoA. Acetyl adenylate + CoA <=> AMP + Acetyl-CoA (R00236, EC 6.2.1.1). Catalysed by acetyl-CoA synthetase: acsA.
Acetyl-CoA => Acetoacetyl-CoA. 2 Acetyl-CoA <=> CoA + Acetoacetyl-CoA (R00238, EC 2.3.1.9). Catalysed by acetyl-CoA C-acetyltransferase: GCM10017556_13530, atoB (GCM10017556_27720), GCM10017556_34680.
Acetyl-CoA => (S)-Malate. (S)-Malate + CoA <=> Acetyl-CoA + H2O + Glyoxylate (R00472, EC 2.3.3.9). Catalysed by malate synthase: aceB (GCM10017556_58590).
(S)-Malate <=> Pyruvate. (S)-Malate + NAD+ <=> Pyruvate + CO2 + NADH + H+ (R00214, EC 1.1.1.38). Catalysed by malate dehydrogenase (oxaloacetate-decarboxylating): GCM10017556_14890, sfcA (GCM10017556_41110).
Acetyl-CoA => Malonyl-CoA. ATP + Acetyl-CoA + HCO3- <=> ADP + Orthophosphate + Malonyl-CoA (R00742, EC 6.4.1.2). Catalysed by acetyl-CoA carboxylase, biotin carboxylase subunit: GCM10017556_26450; acetyl-CoA carboxylase biotin carboxyl carrier protein: GCM10017556_15080; acetyl-CoA/propionyl-CoA/long-chain acyl-CoA carboxylase, biotin carboxylase, biotin carboxyl carrier protein: GCM10017556_33730.
Acetyl-CoA => alpha-Isopropylmalate. alpha-Isopropylmalate + CoA <=> Acetyl-CoA + 3-Methyl-2-oxobutanoic acid + H2O (R01213, EC 2.3.3.13). Catalysed by 2-isopropylmalate synthase: leuA (GCM10017556_22100), leuA (GCM10017556_38940).
Phosphoenolpyruvate => Pyruvate. Nucleoside triphosphate + Pyruvate <=> NDP + Phosphoenolpyruvate (R02320, EC 2.7.1.40). Catalysed by pyruvate kinase: pyk.
Oxaloacetate <=> Phosphoenolpyruvate. GTP + Oxaloacetate <=> GDP + Phosphoenolpyruvate + CO2 (R00431, EC 4.1.1.32). Catalysed by phosphoenolpyruvate carboxykinase (GTP): pckG (GCM10017556_33960).
Oxaloacetate <=> Phosphoenolpyruvate. ITP + Oxaloacetate <=> IDP + Phosphoenolpyruvate + CO2 (R00726, EC 4.1.1.32). Catalysed by phosphoenolpyruvate carboxykinase (GTP): pckG.
(S)-Malate <=> Fumarate. (S)-Malate <=> Fumarate + H2O (R01082, EC 4.2.1.2). Catalysed by fumarate hydratase, class I: GCM10017556_20670; fumarate hydratase, class II: fumC (GCM10017556_20640).
Acetaldehyde <=> Acetate. Acetaldehyde + NAD+ + H2O <=> Acetate + NADH + H+ (R00710, EC 1.2.1.3). Catalysed by aldehyde dehydrogenase (NAD+): GCM10017556_33440, GCM10017556_51350.
Acetaldehyde <=> Acetate. Acetaldehyde + NADP+ + H2O <=> Acetate + NADPH + H+ (R00711, EC 1.2.1.-). Catalysed by aldehyde dehydrogenase: GCM10017556_35330.
Ethanol <=> Acetaldehyde. Ethanol + NAD+ <=> Acetaldehyde + NADH + H+ (R00754, EC 1.1.1.1). Catalysed by S-(hydroxymethyl)glutathione dehydrogenase / alcohol dehydrogenase: GCM10017556_51340; alcohol dehydrogenase, propanol-preferring: GCM10017556_31700, GCM10017556_43270, GCM10017556_47410.
(R)-S-Lactoylglutathione => (R)-Lactate. (R)-S-Lactoylglutathione + H2O <=> Glutathione + (R)-Lactate (R01736, EC 3.1.2.6). Catalysed by hydroxyacylglutathione hydrolase: GCM10017556_46370.

Modules complete in this genome:
Phosphate acetyltransferase-acetate kinase pathway, acetyl-CoA => acetate (M00579)
CAM (Crassulacean acid metabolism), dark (M00168)
Pyruvate oxidation, pyruvate => acetyl-CoA (M00307)
